Organism: Spizaetus tyrannus. Proteins placed by automatic annotation (unreviewed entries).

Member: aldose 1-epimerase (EC 5.1.3.3). Genes: Galm (SPITYR_R14178, A0A7L0BNN7)
  alpha-D-glucose = beta-D-glucose [RHEA:10264]
  alpha-D-galactose = beta-D-galactose [RHEA:28675]
Member: hexokinase (EC 2.7.1.1); glucokinase (EC 2.7.1.2). Genes: Hk1_1 (SPITYR_R13709, A0A7L0BLL7), Hk1_0 (SPITYR_R13698, A0A7L0BUI3), Hk2 (SPITYR_R07862, A0A7L0CK30)
  D-glucose + ATP = D-glucose 6-phosphate + ADP + H(+) [RHEA:17825]
  a D-hexose + ATP = a D-hexose 6-phosphate + ADP + H(+) [RHEA:22740]
  D-fructose + ATP = D-fructose 6-phosphate + ADP + H(+) [RHEA:16125]
Member: hexokinase (EC 2.7.1.1); glucokinase (EC 2.7.1.2). Genes: Gck (SPITYR_R01311, A0A7L0CUY6)
  D-glucose + ATP = D-glucose 6-phosphate + ADP + H(+) [RHEA:17825]
  a D-hexose + ATP = a D-hexose 6-phosphate + ADP + H(+) [RHEA:22740]
  D-fructose + ATP = D-fructose 6-phosphate + ADP + H(+) [RHEA:16125]
  D-mannose + ATP = D-mannose 6-phosphate + ADP + H(+) [RHEA:11028]

Pathway: hexose metabolism (carbohydrate metabolism) in Spizaetus tyrannus.
